One subsystem of EMBL GEMs Lactobacillus sucicola DSM 21376 JCM 15457, a genome-scale metabolic model of Lactobacillus sucicola DSM 21376 JCM 15457: 9 reactions and 10 genes.
The model file names no subsystems; reactions are grouped by the subsystem or pathway that their identifiers have in BiGG, VMH, KEGG or MetaCyc, so a group may be only a fragment of its pathway.

1. Calcium transport via ABC system, EC 3.6.3.8
   ATP [cytosol] + H2O [cytosol] + Calcium [extracellular space] => ADP [cytosol] + Calcium [cytosol] + H+ [cytosol] + Phosphate [cytosol]
   Genes: WP_034988699.1

2. Glycerol-3-phosphate dehydrogenase (ubiquinone-8)
   Glycerol 3-phosphate + Ubiquinone-8 => Dihydroxyacetone phosphate + Ubiquinol-8  (cytosol)
   Genes: WP_034989173.1

3. Glycerol-3-phosphate dehydrogenase (menaquinone-8)
   Glycerol 3-phosphate + Menaquinone 8 => Dihydroxyacetone phosphate + Menaquinol 8  (cytosol)
   Genes: WP_034989173.1

4. Glycerol-3-phosphate dehydrogenase (demethylmenaquinone-8), EC 1.1.99.5
   2-Demethylmenaquinone 8 + Glycerol 3-phosphate => 2-Demethylmenaquinol 8 + Dihydroxyacetone phosphate  (cytosol)
   Genes: WP_034989173.1

5. Glucose dehydrogenase (ubiquinone-8 as acceptor) (periplasm)
   Ubiquinone-8 [cytosol] + D-Glucose [periplasm] + H2O [periplasm] => Ubiquinol-8 [cytosol] + D-Gluconate [periplasm] + H+ [periplasm]
   Genes: WP_034989610.1

6. NADPH Quinone Reductase (Ubiquinone-8)
   H+ + Nicotinamide adenine dinucleotide phosphate - reduced + Ubiquinone-8 => Nicotinamide adenine dinucleotide phosphate + Ubiquinol-8  (cytosol)
   Genes: WP_034987162.1

7. Pyruvate oxidase
   H2O + Pyruvate + Ubiquinone-8 => Acetate + CO2 + Ubiquinol-8  (cytosol)
   Genes: WP_034988957.1

8. QRr
   H+ + Nicotinamide adenine dinucleotide phosphate - reduced + Ubiquinone => Nicotinamide adenine dinucleotide phosphate + Ubiquinol  (cytosol)
   Genes: WP_034987570.1

9. Thioredoxin reductase (NADPH), EC 1.8.1.9
   H+ + Nicotinamide adenine dinucleotide phosphate - reduced + Oxidized thioredoxin => Nicotinamide adenine dinucleotide phosphate + Reduced thioredoxin  (cytosol)
   Genes: WP_034986505.1 or WP_034987918.1 or WP_034989635.1 or WP_034989885.1

Genes: WP_034988699.1, WP_034989173.1, WP_034989610.1, WP_034987162.1, WP_034988957.1, WP_034987570.1, WP_034986505.1, WP_034987918.1, WP_034989635.1, WP_034989885.1

Subsystem: Oxidative Phosphorylation